Organism: Ovis aries

Receptors in cell-cell communication lists:
1. PDGFRA: listed by ConnectomeDB2025; inferred from the human pair; PMID 10806482, 11297552
2. PDGFRB: listed by ConnectomeDB2025; inferred from the human pair; PMID 19795151

Ligand: PDGFC